Model Exported from COBRA Toolbox (emilpaulitz/PCM): Lightreactions
Organism: Adiantum capillus-veneris
6 reactions and 77 genes.

- H2O, water + Adenosine 5-triphosphate -> Adenosine 5-diphosphate + Orthophosphate + H+, proton in the chloroplast. ATP phosphohydrolase (EC 3.6.1.5, 3.6.1.8, 3.6.1.15, 3.6.1.-, 7.1.2.2), encoded by At1g20020 and lcl_JABFUD020000020.1_prot_KAI5064382.1_828.
- Adenosine 5-diphosphate [chloroplast] + Orthophosphate [chloroplast] + 4 H+, proton [thylakoidLumen] <-> H2O, water [chloroplast] + Adenosine 5-triphosphate [chloroplast] + 3 H+, proton [chloroplast]. ATPase_h (EC 3.6.3.14), encoded by atpA_GeneID:807426_ATP_synthase_CF1_alpha_subunit and AtCg00130 and atpH_GeneID:807415_ATP_synthase_CF0_C_subunit and lcl_JABFUD020000027.1_prot_KAI5057439.1_484 and AtCg00470 and atpB_GeneID:807342_ATP_synthase_CF1_beta_subunit.
- 2 H2O, water [chloroplast] + 4 H+, proton [chloroplast] + 4 Photon [chloroplast] + 2 Plastoquinone-9 [chloroplast] -> O2, oxygen [chloroplast] + 2 Plastoquinol-9 [chloroplast] + 4 H+, proton [thylakoidLumen]. photosystem II (EC 1.10.3.9), encoded by ((lcl_JABFUD020000001.1_prot_KAI5084109.1_354 or lcl_JABFUD020000001.1_prot_KAI5084110.1_355 or lcl_JABFUD020000003.1_prot_KAI5081609.1_95 or lcl_JABFUD020000004.1_prot_KAI5081010.1_840 or lcl_JABFUD020000006.1_prot_KAI5078654.1_629 or lcl_JABFUD020000006.1_prot_KAI5078802.1_844 or lcl_JABFUD020000006.1_prot_KAI5078804.1_847 or lcl_JABFUD020000007.1_prot_KAI5077530.1_573 or lcl_JABFUD020000008.1_prot_KAI5076662.1_946 or lcl_JABFUD020000008.1_prot_KAI5076663.1_947 or lcl_JABFUD020000011.1_prot_KAI5073529.1_676 or lcl_JABFUD020000019.1_prot_KAI5064917.1_325 or lcl_JABFUD020000019.1_prot_KAI5065401.1_976 or lcl_JABFUD020000020.1_prot_KAI5064115.1_450 or lcl_JABFUD020000023.1_prot_KAI5061361.1_727 or psbA_GeneID:807396_photosystem_II_protein_D1 or psbA_GeneID:807432_photosystem_II_protein_D1) and AtCg00070 and psbI_GeneID:807387_photosystem_II_protein_I and AtCg00220 and (lcl_JABFUD020000001.1_prot_KAI5084068.1_287 or lcl_JABFUD020000007.1_prot_KAI5077770.1_876 or lcl_JABFUD020000013.1_prot_KAI5070895.1_22 or psbD_GeneID:807381_photosystem_II_protein_D2) and (lcl_JABFUD020000001.1_prot_KAI5084068.1_287 or lcl_JABFUD020000007.1_prot_KAI5077771.1_877 or lcl_JABFUD020000013.1_prot_KAI5070896.1_23 or lcl_JABFUD020000023.1_prot_KAI5060822.1_2 or psbC_GeneID:807398_photosystem_II_44_kDa_protein) and AtCg00300 and AtCg00550 and psbL_GeneID:807414_photosystem_II_protein_L and psbF_GeneID:807411_photosystem_II_protein_VI and (lcl_JABFUD020000019.1_prot_KAI5065361.1_933 or psbE_GeneID:807406_photosystem_II_protein_V) and psbB_GeneID:807337_photosystem_II_47_kDa_protein and psbT_GeneID:807379_photosystem_II_protein_T and AtCg00700 and AtCg00710 and At1g06680 and At1g44575 and At1g67740 and At1g79040 and At2g06520 and At2g30570 and At3g21055 and At3g50820 and At4g05180) or ((lcl_JABFUD020000001.1_prot_KAI5084109.1_354 or lcl_JABFUD020000001.1_prot_KAI5084110.1_355 or lcl_JABFUD020000003.1_prot_KAI5081609.1_95 or lcl_JABFUD020000004.1_prot_KAI5081010.1_840 or lcl_JABFUD020000006.1_prot_KAI5078654.1_629 or lcl_JABFUD020000006.1_prot_KAI5078802.1_844 or lcl_JABFUD020000006.1_prot_KAI5078804.1_847 or lcl_JABFUD020000007.1_prot_KAI5077530.1_573 or lcl_JABFUD020000008.1_prot_KAI5076662.1_946 or lcl_JABFUD020000008.1_prot_KAI5076663.1_947 or lcl_JABFUD020000011.1_prot_KAI5073529.1_676 or lcl_JABFUD020000019.1_prot_KAI5064917.1_325 or lcl_JABFUD020000019.1_prot_KAI5065401.1_976 or lcl_JABFUD020000020.1_prot_KAI5064115.1_450 or lcl_JABFUD020000023.1_prot_KAI5061361.1_727 or psbA_GeneID:807396_photosystem_II_protein_D1 or psbA_GeneID:807432_photosystem_II_protein_D1) and AtCg00070 and psbI_GeneID:807387_photosystem_II_protein_I and AtCg00220 and (lcl_JABFUD020000001.1_prot_KAI5084068.1_287 or lcl_JABFUD020000007.1_prot_KAI5077770.1_876 or lcl_JABFUD020000013.1_prot_KAI5070895.1_22 or psbD_GeneID:807381_photosystem_II_protein_D2) and (lcl_JABFUD020000001.1_prot_KAI5084068.1_287 or lcl_JABFUD020000007.1_prot_KAI5077771.1_877 or lcl_JABFUD020000013.1_prot_KAI5070896.1_23 or lcl_JABFUD020000023.1_prot_KAI5060822.1_2 or psbC_GeneID:807398_photosystem_II_44_kDa_protein) and AtCg00300 and AtCg00550 and psbL_GeneID:807414_photosystem_II_protein_L and psbF_GeneID:807411_photosystem_II_protein_VI and (lcl_JABFUD020000019.1_prot_KAI5065361.1_933 or psbE_GeneID:807406_photosystem_II_protein_V) and psbB_GeneID:807337_photosystem_II_47_kDa_protein and psbT_GeneID:807379_photosystem_II_protein_T and AtCg00700 and AtCg00710 and At1g06680 and At1g44575 and At1g67740 and At1g79040 and At2g06520 and At2g30570 and At3g21055 and At3g50820 and At4g21280) or ((lcl_JABFUD020000001.1_prot_KAI5084109.1_354 or lcl_JABFUD020000001.1_prot_KAI5084110.1_355 or lcl_JABFUD020000003.1_prot_KAI5081609.1_95 or lcl_JABFUD020000004.1_prot_KAI5081010.1_840 or lcl_JABFUD020000006.1_prot_KAI5078654.1_629 or lcl_JABFUD020000006.1_prot_KAI5078802.1_844 or lcl_JABFUD020000006.1_prot_KAI5078804.1_847 or lcl_JABFUD020000007.1_prot_KAI5077530.1_573 or lcl_JABFUD020000008.1_prot_KAI5076662.1_946 or lcl_JABFUD020000008.1_prot_KAI5076663.1_947 or lcl_JABFUD020000011.1_prot_KAI5073529.1_676 or lcl_JABFUD020000019.1_prot_KAI5064917.1_325 or lcl_JABFUD020000019.1_prot_KAI5065401.1_976 or lcl_JABFUD020000020.1_prot_KAI5064115.1_450 or lcl_JABFUD020000023.1_prot_KAI5061361.1_727 or psbA_GeneID:807396_photosystem_II_protein_D1 or psbA_GeneID:807432_photosystem_II_protein_D1) and AtCg00070 and psbI_GeneID:807387_photosystem_II_protein_I and AtCg00220 and (lcl_JABFUD020000001.1_prot_KAI5084068.1_287 or lcl_JABFUD020000007.1_prot_KAI5077770.1_876 or lcl_JABFUD020000013.1_prot_KAI5070895.1_22 or psbD_GeneID:807381_photosystem_II_protein_D2) and (lcl_JABFUD020000001.1_prot_KAI5084068.1_287 or lcl_JABFUD020000007.1_prot_KAI5077771.1_877 or lcl_JABFUD020000013.1_prot_KAI5070896.1_23 or lcl_JABFUD020000023.1_prot_KAI5060822.1_2 or psbC_GeneID:807398_photosystem_II_44_kDa_protein) and AtCg00300 and AtCg00550 and psbL_GeneID:807414_photosystem_II_protein_L and psbF_GeneID:807411_photosystem_II_protein_VI and (lcl_JABFUD020000019.1_prot_KAI5065361.1_933 or psbE_GeneID:807406_photosystem_II_protein_V) and psbB_GeneID:807337_photosystem_II_47_kDa_protein and psbT_GeneID:807379_photosystem_II_protein_T and AtCg00700 and AtCg00710 and At1g06680 and At1g44575 and At1g67740 and At1g79040 and At2g06520 and At2g30570 and At3g21055 and At4g05180 and At5g66570) or ((lcl_JABFUD020000001.1_prot_KAI5084109.1_354 or lcl_JABFUD020000001.1_prot_KAI5084110.1_355 or lcl_JABFUD020000003.1_prot_KAI5081609.1_95 or lcl_JABFUD020000004.1_prot_KAI5081010.1_840 or lcl_JABFUD020000006.1_prot_KAI5078654.1_629 or lcl_JABFUD020000006.1_prot_KAI5078802.1_844 or lcl_JABFUD020000006.1_prot_KAI5078804.1_847 or lcl_JABFUD020000007.1_prot_KAI5077530.1_573 or lcl_JABFUD020000008.1_prot_KAI5076662.1_946 or lcl_JABFUD020000008.1_prot_KAI5076663.1_947 or lcl_JABFUD020000011.1_prot_KAI5073529.1_676 or lcl_JABFUD020000019.1_prot_KAI5064917.1_325 or lcl_JABFUD020000019.1_prot_KAI5065401.1_976 or lcl_JABFUD020000020.1_prot_KAI5064115.1_450 or lcl_JABFUD020000023.1_prot_KAI5061361.1_727 or psbA_GeneID:807396_photosystem_II_protein_D1 or psbA_GeneID:807432_photosystem_II_protein_D1) and AtCg00070 and psbI_GeneID:807387_photosystem_II_protein_I and AtCg00220 and (lcl_JABFUD020000001.1_prot_KAI5084068.1_287 or lcl_JABFUD020000007.1_prot_KAI5077770.1_876 or lcl_JABFUD020000013.1_prot_KAI5070895.1_22 or psbD_GeneID:807381_photosystem_II_protein_D2) and (lcl_JABFUD020000001.1_prot_KAI5084068.1_287 or lcl_JABFUD020000007.1_prot_KAI5077771.1_877 or lcl_JABFUD020000013.1_prot_KAI5070896.1_23 or lcl_JABFUD020000023.1_prot_KAI5060822.1_2 or psbC_GeneID:807398_photosystem_II_44_kDa_protein) and AtCg00300 and AtCg00550 and psbL_GeneID:807414_photosystem_II_protein_L and psbF_GeneID:807411_photosystem_II_protein_VI and (lcl_JABFUD020000019.1_prot_KAI5065361.1_933 or psbE_GeneID:807406_photosystem_II_protein_V) and psbB_GeneID:807337_photosystem_II_47_kDa_protein and psbT_GeneID:807379_photosystem_II_protein_T and AtCg00700 and AtCg00710 and At1g06680 and At1g44575 and At1g67740 and At1g79040 and At2g06520 and At2g30570 and At3g21055 and At4g21280 and At5g66570).
- 2 H+, proton [chloroplast] + 2 Oxidized plastocyanin [chloroplast] + Plastoquinol-9 [chloroplast] -> 2 Reduced plastocyanin [chloroplast] + Plastoquinone-9 [chloroplast] + 4 H+, proton [thylakoidLumen]. Plastoquinol:oxidized-plastocyanin oxidoreductase (EC 7.1.1.6), no gene assigned.
- Oxidized ferredoxin + Photon + Reduced plastocyanin -> Reduced ferredoxin + Oxidized plastocyanin in the chloroplast. photosystem I (EC 1.97.1.12), encoded by ((lcl_JABFUD020000001.1_prot_KAI5084067.1_286 or lcl_JABFUD020000013.1_prot_KAI5070894.1_21 or psaB_GeneID:807418_photosystem_I_P700_chlorophyll_a_apoprotein_A2) and (lcl_JABFUD020000014.1_prot_KAI5069973.1_102 or psaA_GeneID:807383_photosystem_I_P700_chlorophyll_a_apoprotein_A1) and AtCg00510 and AtCg00630 and psaC_GeneID:807445_photosystem_I_subunit_VII and lcl_JABFUD020000003.1_prot_KAI5081568.1_44 and At1g08380 and At1g30380 and At1g31330 and At1g52230 and At1g55670 and At2g20260 and At2g46820 and At4g12800 and At5g64040) or ((lcl_JABFUD020000001.1_prot_KAI5084067.1_286 or lcl_JABFUD020000013.1_prot_KAI5070894.1_21 or psaB_GeneID:807418_photosystem_I_P700_chlorophyll_a_apoprotein_A2) and (lcl_JABFUD020000014.1_prot_KAI5069973.1_102 or psaA_GeneID:807383_photosystem_I_P700_chlorophyll_a_apoprotein_A1) and AtCg00510 and AtCg00630 and psaC_GeneID:807445_photosystem_I_subunit_VII and lcl_JABFUD020000003.1_prot_KAI5081568.1_44 and At1g08380 and At1g30380 and At1g31330 and At1g55670 and At2g20260 and At2g46820 and At3g16140 and At4g12800 and At5g64040) or ((lcl_JABFUD020000001.1_prot_KAI5084067.1_286 or lcl_JABFUD020000013.1_prot_KAI5070894.1_21 or psaB_GeneID:807418_photosystem_I_P700_chlorophyll_a_apoprotein_A2) and (lcl_JABFUD020000014.1_prot_KAI5069973.1_102 or psaA_GeneID:807383_photosystem_I_P700_chlorophyll_a_apoprotein_A1) and AtCg00510 and AtCg00630 and psaC_GeneID:807445_photosystem_I_subunit_VII and lcl_JABFUD020000003.1_prot_KAI5081568.1_44 and At1g08380 and At1g30380 and At1g31330 and At1g52230 and At1g55670 and At2g46820 and At4g12800 and At4g28750 and At5g64040) or ((lcl_JABFUD020000001.1_prot_KAI5084067.1_286 or lcl_JABFUD020000013.1_prot_KAI5070894.1_21 or psaB_GeneID:807418_photosystem_I_P700_chlorophyll_a_apoprotein_A2) and (lcl_JABFUD020000014.1_prot_KAI5069973.1_102 or psaA_GeneID:807383_photosystem_I_P700_chlorophyll_a_apoprotein_A1) and AtCg00510 and AtCg00630 and psaC_GeneID:807445_photosystem_I_subunit_VII and At1g08380 and At1g30380 and At1g31330 and At1g52230 and At1g55670 and At2g20260 and At2g46820 and lcl_JABFUD020000003.1_prot_KAI5081568.1_44 and At4g12800 and At5g64040) or ((lcl_JABFUD020000001.1_prot_KAI5084067.1_286 or lcl_JABFUD020000013.1_prot_KAI5070894.1_21 or psaB_GeneID:807418_photosystem_I_P700_chlorophyll_a_apoprotein_A2) and (lcl_JABFUD020000014.1_prot_KAI5069973.1_102 or psaA_GeneID:807383_photosystem_I_P700_chlorophyll_a_apoprotein_A1) and AtCg00510 and AtCg00630 and psaC_GeneID:807445_photosystem_I_subunit_VII and lcl_JABFUD020000003.1_prot_KAI5081568.1_44 and At1g08380 and At1g30380 and At1g31330 and At1g55670 and At2g46820 and At3g16140 and At4g12800 and At4g28750 and At5g64040) or ((lcl_JABFUD020000001.1_prot_KAI5084067.1_286 or lcl_JABFUD020000013.1_prot_KAI5070894.1_21 or psaB_GeneID:807418_photosystem_I_P700_chlorophyll_a_apoprotein_A2) and (lcl_JABFUD020000014.1_prot_KAI5069973.1_102 or psaA_GeneID:807383_photosystem_I_P700_chlorophyll_a_apoprotein_A1) and AtCg00510 and AtCg00630 and psaC_GeneID:807445_photosystem_I_subunit_VII and At1g08380 and At1g30380 and At1g31330 and At1g55670 and At2g20260 and At2g46820 and At3g16140 and lcl_JABFUD020000003.1_prot_KAI5081568.1_44 and At4g12800 and At5g64040) or ((lcl_JABFUD020000001.1_prot_KAI5084067.1_286 or lcl_JABFUD020000013.1_prot_KAI5070894.1_21 or psaB_GeneID:807418_photosystem_I_P700_chlorophyll_a_apoprotein_A2) and (lcl_JABFUD020000014.1_prot_KAI5069973.1_102 or psaA_GeneID:807383_photosystem_I_P700_chlorophyll_a_apoprotein_A1) and AtCg00510 and AtCg00630 and psaC_GeneID:807445_photosystem_I_subunit_VII and At1g08380 and At1g30380 and At1g31330 and At1g52230 and At1g55670 and At2g46820 and lcl_JABFUD020000003.1_prot_KAI5081568.1_44 and At4g12800 and At4g28750 and At5g64040) or ((lcl_JABFUD020000001.1_prot_KAI5084067.1_286 or lcl_JABFUD020000013.1_prot_KAI5070894.1_21 or psaB_GeneID:807418_photosystem_I_P700_chlorophyll_a_apoprotein_A2) and (lcl_JABFUD020000014.1_prot_KAI5069973.1_102 or psaA_GeneID:807383_photosystem_I_P700_chlorophyll_a_apoprotein_A1) and AtCg00510 and AtCg00630 and psaC_GeneID:807445_photosystem_I_subunit_VII and At1g08380 and At1g30380 and At1g31330 and At1g55670 and At2g46820 and At3g16140 and lcl_JABFUD020000003.1_prot_KAI5081568.1_44 and At4g12800 and At4g28750 and At5g64040).
- NADP+ + H+, proton + 2 Reduced ferredoxin <-> NADPH + 2 Oxidized ferredoxin in the chloroplast. Ferredoxin:NADP+ oxidoreductase (EC 1.18.1.2), encoded by At1g20020 and lcl_JABFUD020000020.1_prot_KAI5064382.1_828.

Genes: At1g20020, lcl_JABFUD020000020.1_prot_KAI5064382.1_828, atpA_GeneID:807426_ATP_synthase_CF1_alpha_subunit, AtCg00130, atpH_GeneID:807415_ATP_synthase_CF0_C_subunit, lcl_JABFUD020000027.1_prot_KAI5057439.1_484, AtCg00470, atpB_GeneID:807342_ATP_synthase_CF1_beta_subunit, lcl_JABFUD020000001.1_prot_KAI5084067.1_286, lcl_JABFUD020000013.1_prot_KAI5070894.1_21, psaB_GeneID:807418_photosystem_I_P700_chlorophyll_a_apoprotein_A2, lcl_JABFUD020000014.1_prot_KAI5069973.1_102, psaA_GeneID:807383_photosystem_I_P700_chlorophyll_a_apoprotein_A1, AtCg00510, AtCg00630, psaC_GeneID:807445_photosystem_I_subunit_VII, lcl_JABFUD020000003.1_prot_KAI5081568.1_44, At1g08380, At1g30380, At1g31330, At1g52230, At1g55670, At2g20260, At2g46820, At4g12800, At5g64040, At3g16140, At4g28750, lcl_JABFUD020000001.1_prot_KAI5084109.1_354, lcl_JABFUD020000001.1_prot_KAI5084110.1_355, lcl_JABFUD020000003.1_prot_KAI5081609.1_95, lcl_JABFUD020000004.1_prot_KAI5081010.1_840, lcl_JABFUD020000006.1_prot_KAI5078654.1_629, lcl_JABFUD020000006.1_prot_KAI5078802.1_844, lcl_JABFUD020000006.1_prot_KAI5078804.1_847, lcl_JABFUD020000007.1_prot_KAI5077530.1_573, lcl_JABFUD020000008.1_prot_KAI5076662.1_946, lcl_JABFUD020000008.1_prot_KAI5076663.1_947, lcl_JABFUD020000011.1_prot_KAI5073529.1_676, lcl_JABFUD020000019.1_prot_KAI5064917.1_325, lcl_JABFUD020000019.1_prot_KAI5065401.1_976, lcl_JABFUD020000020.1_prot_KAI5064115.1_450, lcl_JABFUD020000023.1_prot_KAI5061361.1_727, psbA_GeneID:807396_photosystem_II_protein_D1, psbA_GeneID:807432_photosystem_II_protein_D1, AtCg00070, psbI_GeneID:807387_photosystem_II_protein_I, AtCg00220, lcl_JABFUD020000001.1_prot_KAI5084068.1_287, lcl_JABFUD020000007.1_prot_KAI5077770.1_876, lcl_JABFUD020000013.1_prot_KAI5070895.1_22, psbD_GeneID:807381_photosystem_II_protein_D2, lcl_JABFUD020000007.1_prot_KAI5077771.1_877, lcl_JABFUD020000013.1_prot_KAI5070896.1_23, lcl_JABFUD020000023.1_prot_KAI5060822.1_2, psbC_GeneID:807398_photosystem_II_44_kDa_protein, AtCg00300, AtCg00550, psbL_GeneID:807414_photosystem_II_protein_L, psbF_GeneID:807411_photosystem_II_protein_VI, lcl_JABFUD020000019.1_prot_KAI5065361.1_933, psbE_GeneID:807406_photosystem_II_protein_V, psbB_GeneID:807337_photosystem_II_47_kDa_protein, psbT_GeneID:807379_photosystem_II_protein_T, AtCg00700, AtCg00710, At1g06680, At1g44575, At1g67740, At1g79040, At2g06520, At2g30570, At3g21055, At3g50820, At4g05180, At4g21280, At5g66570